Beta-alanine biosynthesis II

Organism: Asparagus officinalis
Source: Plant Reactome R-AOF-1119445; GO: obsolete beta-alanine biosynthetic process via 3-hydroxypropionate (GO:0033395)

Inferred computationally, by protein orthology, from the curated rice pathway; names of forms and residue numbers follow that pathway's proteins.

Parent pathway: Amino acid biosynthesis

Steps (the source gives no order; links and order are inferred where one step's product is used by another):

1. FAD+propionyl-CoA->FADH2+Aacrylyl-CoA
FAD + PROP-CoA -> FADH2 + acryloyl-CoA
Compartment: mitochondrial matrix
Catalyst: acyl-CoA dehydrogenase, oxidoreductase activity, acting on the CH-CH group of donors (EC 1.3)
Where:
  PROP-CoA = propionyl-CoA(4-)
  acyl-CoA dehydrogenase = any of LOC109848426, A4U43_C05F5150
Leads to: step 2

2. acrylyl-CoA+H2O->3-hydroxypropionyl-CoA
acryloyl-CoA + H2O -> 3-hydroxypropionyl-CoA
Compartment: mitochondrial matrix
Catalyst: LOC109824930, enoyl-CoA hydratase activity (EC 4.2.1.17)
Where:
  3-hydroxypropionyl-CoA = 3-hydroxypropanoyl-CoA

Participating genes (3): A4U43_C05F5150, LOC109824930, LOC109848426